L-tryptophan biosynthesis in Alginatibacterium sediminis

Class: Amino-acid biosynthesis. Proteins placed by automatic annotation (unreviewed entries).

Sub-pathway: L-tryptophan from chorismate
Step 1 of 5: anthranilate synthase (EC 4.1.3.27). Genes: DBZ36_08150 (A0A420EI97)
  chorismate + L-glutamine = anthranilate + pyruvate + L-glutamate + H(+) [RHEA:21732]
Step 2 of 5: anthranilate phosphoribosyltransferase (EC 2.4.2.18). Genes: trpD (DBZ36_08160, A0A420EI56)
  N-(5-phospho-beta-D-ribosyl)anthranilate + diphosphate = 5-phospho-alpha-D-ribose 1-diphosphate + anthranilate [RHEA:11768]
Step 4 of 5: indole-3-glycerol-phosphate synthase (EC 4.1.1.48); phosphoribosylanthranilate isomerase (EC 5.3.1.24). Genes: trpF (DBZ36_08165, A0A420EIC0)
  1-(2-carboxyphenylamino)-1-deoxy-D-ribulose 5-phosphate + H(+) = (1S,2R)-1-C-(indol-3-yl)glycerol 3-phosphate + CO2 + H2O [RHEA:23476]
  N-(5-phospho-beta-D-ribosyl)anthranilate = 1-(2-carboxyphenylamino)-1-deoxy-D-ribulose 5-phosphate [RHEA:21540]
Step 5 of 5: tryptophan synthase (EC 4.2.1.20). Genes: trpA (DBZ36_08175, A0A420EI95), trpB (DBZ36_08170, A0A420EID6)
  (1S,2R)-1-C-(indol-3-yl)glycerol 3-phosphate + L-serine = D-glyceraldehyde 3-phosphate + L-tryptophan + H2O [RHEA:10532]
